Pathway: Tyrosine metabolism - Marinobacter salinus
KEGG pathway msq00350
Organism: Marinobacter salinus (Prokaryotes > Bacteria > other Gammaproteobacteria > Marinobacter)
Derived from the reference map by orthology, which does not show that the pathway is active here.
Class: Metabolism > Amino acid metabolism

Homoprotocatechuate degradation, homoprotocatechuate => 2-oxohept-3-enedioate (module M00533, complete in this genome):
(1) 3,4-Dihydroxyphenylacetate <=> 2-Hydroxy-5-carboxymethylmuconate semialdehyde. 3,4-Dihydroxyphenylacetate + Oxygen <=> 2-Hydroxy-5-carboxymethylmuconate semialdehyde (R03303, EC 1.13.11.15). Catalysed by 3,4-dihydroxyphenylacetate 2,3-dioxygenase: BKP64_00750.
(2) 2-Hydroxy-5-carboxymethylmuconate semialdehyde <=> 5-Carboxymethyl-2-hydroxymuconate. 2-Hydroxy-5-carboxymethylmuconate semialdehyde + NAD+ + H2O <=> 5-Carboxymethyl-2-hydroxymuconate + NADH + H+ (R04418, EC 1.2.1.60). Catalysed by 5-carboxymethyl-2-hydroxymuconic-semialdehyde dehydrogenase: BKP64_00770.
(3) 5-Carboxymethyl-2-hydroxymuconate <=> 5-Carboxy-2-oxohept-3-enedioate (R04379, EC 5.3.3.10). Catalysed by 5-carboxymethyl-2-hydroxymuconate isomerase: BKP64_00795.
(4) 5-Carboxy-2-oxohept-3-enedioate => 2-Hydroxyhepta-2,4-dienedioate. 5-Carboxy-2-oxohept-3-enedioate <=> 2-Hydroxyhepta-2,4-dienedioate + CO2 (R04380, EC 4.1.1.68). Catalysed by 5-oxopent-3-ene-1,2,5-tricarboxylate decarboxylase / 2-hydroxyhepta-2,4-diene-1,7-dioate isomerase: BKP64_00775, BKP64_00780.
(5) 2-Hydroxyhepta-2,4-dienedioate <=> 2-Oxohept-3-enedioate. 2-Oxohept-3-enedioate <=> 2-Hydroxyhepta-2,4-dienedioate (R04134, EC 5.3.3.-). Catalysed by 5-oxopent-3-ene-1,2,5-tricarboxylate decarboxylase / 2-hydroxyhepta-2,4-diene-1,7-dioate isomerase: BKP64_00775, BKP64_00780.

Further reactions:
* L-Tyrosine <=> 3-(4-Hydroxyphenyl)pyruvate. L-Tyrosine + 2-Oxoglutarate <=> 3-(4-Hydroxyphenyl)pyruvate + L-Glutamate (R00734, EC 2.6.1.1, 2.6.1.9). Catalysed by aspartate aminotransferase: BKP64_07390, BKP64_17345; aspartate aminotransferase: BKP64_09835; histidinol-phosphate aminotransferase: BKP64_02285, BKP64_07435.
* 2-Hydroxyhepta-2,4-dienedioate => 2,4-Dihydroxyhept-2-enedioate. 2-Hydroxyhepta-2,4-dienedioate + H2O <=> 2,4-Dihydroxyhept-2-enedioate (R06897, EC 4.2.1.-). Catalysed by 2-oxo-hept-3-ene-1,7-dioate hydratase: BKP64_00790.
* 2,4-Dihydroxyhept-2-enedioate => Succinate semialdehyde. Succinate semialdehyde + Pyruvate <=> 2,4-Dihydroxyhept-2-enedioate (R01647, EC 4.1.2.52). Catalysed by 4-hydroxy-2-oxoheptanedioate aldolase: BKP64_00785.
* Succinate semialdehyde => Succinate. Succinate semialdehyde + NAD+ + H2O <=> Succinate + NADH + H+ (R00713, EC 1.2.1.16). Catalysed by succinate-semialdehyde dehydrogenase / glutarate-semialdehyde dehydrogenase: gabD (BKP64_15800), BKP64_16695, gabD (BKP64_13615).
* Succinate semialdehyde => Succinate. Succinate semialdehyde + NADP+ + H2O <=> Succinate + NADPH + H+ (R00714, EC 1.2.1.16, 1.2.1.79). Catalysed by succinate-semialdehyde dehydrogenase / glutarate-semialdehyde dehydrogenase: gabD, BKP64_16695.
* 2-Oxohept-3-enedioate => 2,4-Dihydroxyhept-2-enedioate. 2-Oxohept-3-enedioate + H2O <=> 2,4-Dihydroxyhept-2-enedioate (R04132, EC 4.2.1.-). Catalysed by 2-oxo-hept-3-ene-1,7-dioate hydratase: BKP64_00790.
* 3,4-Dihydroxyphenylethyleneglycol <=> 3,4-Dihydroxymandelaldehyde. 3,4-Dihydroxyphenylethyleneglycol + NAD+ <=> 3,4-Dihydroxymandelaldehyde + NADH + H+ (R04880, EC 1.1.1.1). Catalysed by alcohol dehydrogenase: BKP64_07305; S-(hydroxymethyl)glutathione dehydrogenase / alcohol dehydrogenase: BKP64_13940.

Modules complete in this genome:
* Homoprotocatechuate degradation, homoprotocatechuate => 2-oxohept-3-enedioate (M00533)
